One subsystem of EMBL GEMs Skermanella stibiiresistens SB22, a genome-scale metabolic model of Skermanella stibiiresistens SB22: 3 reactions and 6 genes.
The model file names no subsystems; reactions are grouped by the subsystem or pathway that their identifiers have in BiGG, VMH, KEGG or MetaCyc, so a group may be only a fragment of its pathway.

- D-Glyceraldehyde + H+ + NADPH -> Glycerol + NADP+ in the cytosol. Alcohol dehydrogenase  glycerol  NADP (EC 1.1.1.72), encoded by WP_037456760.1 or WP_037461556.1.
- ATP + Dihydroxyacetone -> ADP + Dihydroxyacetone phosphate + H+ in the cytosol. Dihydroxyacetone kinase (EC 2.7.1.29), encoded by WP_037448017.1 or WP_051512588.1.
- D-Glyceraldehyde + H2O + NAD+ -> (R)-Glycerate + 2 H+ + NADH in the cytosol. D-Glyceraldehyde dehydrogenase (EC 1.2.1.3), encoded by WP_037456408.1 or WP_037461026.1.

Subsystem: Glycerolipid metabolism